Carbohydrate metabolism > fermentation > acetic acid biosynthesis
Oropetium thomaeum, MapMan bin assignment (PLAZA 5.0)

Identifier: 3.11.1
Parent bin: Carbohydrate metabolism > fermentation
Child terms with annotated genes: Carbohydrate metabolism > fermentation > acetic acid biosynthesis > pyruvate decarboxylase (PDC) (4); Carbohydrate metabolism > fermentation > acetic acid biosynthesis > aldehyde dehydrogenase (ALDH2B) (2)

Carbohydrate metabolism > fermentation > acetic acid biosynthesis > pyruvate decarboxylase (PDC) (4):
Ot_Chr3_g07181, Ot_Chr4_g01014, Ot_Chr5_gn36091, Ot_Chr7_g10123

Carbohydrate metabolism > fermentation > acetic acid biosynthesis > aldehyde dehydrogenase (ALDH2B) (2):
Ot_Chr2_gn32435, Ot_Chr2_gn32436
